Metabolic network rhea_CHLTE of Chlorobaculum tepidum (strain ATCC 49652 / DSM 12025 / NBRC 103806 / TLS) (Chlorobium tepidum): one group of reactions.

- cyclic pyranopterin monophosphate synthase: (8S)-3',8-cyclo-7,8-dihydroguanosine 5'-triphosphate <=> cyclic pyranopterin phosphate + diphosphate [generic compartment 1]. Genes: CT1330
- 2-C-methyl-D-erythritol 2,4-cyclodiphosphate synthase: CMP + 2-C-methyl-D-erythritol 2,4-cyclic diphosphate <=> 4-CDP-2-C-methyl-D-erythritol 2-phosphate [generic compartment 1]. Genes: CT1601

Group: Lyases: phosphorus-oxygen lyases (EC 4.6)
